trehalose biosynthesis I

Organism: Zea mays
Source: CornCyc table of 20230103 (computationally predicted pathway/genome database)

Steps:
1. UDP-α-D-glucose + D-glucopyranose 6-phosphate => α,α-trehalose 6-phosphate + UDP + H+ (EC 2.4.1.15; TREHALOSE6PSYN-RXN)
   enzyme: trehalose-6-phosphate synthase, encoded by Zm00001eb009160, Zm00001eb040940, Zm00001eb042370, Zm00001eb074960, Zm00001eb098910, Zm00001eb105450, Zm00001eb109100, Zm00001eb153270, Zm00001eb153280, Zm00001eb167920, Zm00001eb177020, Zm00001eb178890, Zm00001eb186500, Zm00001eb186510, Zm00001eb192680, Zm00001eb194910, Zm00001eb208210, Zm00001eb235610, Zm00001eb257510, Zm00001eb293110, Zm00001eb312020, Zm00001eb353280, Zm00001eb361940, Zm00001eb370990, Zm00001eb383080, Zm00001eb392520
2. α,α-trehalose 6-phosphate + H2O => α,α-trehalose + phosphate (EC 3.1.3.12; TREHALOSEPHOSPHA-RXN)
   enzyme: trehalose-6-phosphate phosphatase, encoded by Zm00001eb009160, Zm00001eb018720, Zm00001eb042260, Zm00001eb042370, Zm00001eb098650, Zm00001eb098910, Zm00001eb105040, Zm00001eb105450, Zm00001eb109100, Zm00001eb109730, Zm00001eb153270, Zm00001eb153280, Zm00001eb178890, Zm00001eb192680, Zm00001eb194210, Zm00001eb249690, Zm00001eb255170, Zm00001eb257510, Zm00001eb311230, Zm00001eb312020, Zm00001eb327900, Zm00001eb327910, Zm00001eb370990, Zm00001eb372640, Zm00001eb383080, Zm00001eb391600

Genes (39): Zm00001eb009160, Zm00001eb040940, Zm00001eb042370, Zm00001eb074960, Zm00001eb098910, Zm00001eb105450, Zm00001eb109100, Zm00001eb153270, Zm00001eb153280, Zm00001eb167920, Zm00001eb177020, Zm00001eb178890, Zm00001eb186500, Zm00001eb186510, Zm00001eb192680, Zm00001eb194910, Zm00001eb208210, TPS11_5, Zm00001eb257510, Zm00001eb293110, Zm00001eb312020, Zm00001eb353280, Zm00001eb361940, Zm00001eb370990, Zm00001eb383080, Zm00001eb392520, Zm00001eb018720, Zm00001eb042260, Zm00001eb098650, Zm00001eb105040, Zm00001eb109730, Zm00001eb194210, Zm00001eb249690, Zm00001eb255170, Zm00001eb311230, Zm00001eb327900, Zm00001eb327910, Zm00001eb372640, Zm00001eb391600

Identifier: TRESYN-PWY
Synonyms: trehalose biosynthesis
Pathway class: Trehalose Biosynthesis
Linked pathways: α,α-trehalose -> trehalose degradation II (cytosolic)
Evidence in the reference record: experimental

Summary (from the reference record of this pathway):
General Information: α,α-trehalose is a disaccharide widespread among microorganisms and invertebrates [PMID 4377836], where it plays a role in stress protection, particularly with regard to desiccation, freezing, and heat stress [PMID 2256682, 9302019]. Until recently, it was thought that plants did not produce trehalose. However, using GC-MS and NMR analysis, trehalose was shown to be produced in Arabidopsis [PMID 11520870]. In fact, an Arabidopsis mutant with a T-DNA insertion disrupting AtTPS1 is embryo lethal, indicating that trehalose synthesis plays an essential role in plants [PMID 11851922]. The biosynthesis pathway is the same for all species and comprises two steps: the formation of α,α-trehalose 6-phosphate from glucose and glucose 6-phosphate by a trehalose-6-phosphate synthase (TPS) and the conversion of this compound into trehalose by a trehalose-phosphatase (TPP). In Arabidopsis, a large number of genes were shown to be structurally related to both TPSs and TPPs [PMID 11701378], however, only a handful have been shown so far to possess those activities [PMID 11520870].
